One subsystem of ecModel_batch_improved (Yeast-Species-GEMs, ec_Lachancea_fermentati_GEM), a genome-scale metabolic model of Lachancea fermentati: 78 reactions and 10 genes.

1. IPS phospholipase C, EC 3.1.4.-
   H2O + mannosylinositol phosphorylceramide A (C24) => ceramide-1 (C24) + mannose-1D-myo-inositol 1-phosphate  (endoplasmic reticulum)
   Genes: A0A1G4MGL7_LACFM

2. ceramide-1 hydroxylase (24C), EC 1.-.-.-
   ceramide-1 (C24) + H+ + NADPH + oxygen => ceramide-2 (C24) + H2O + NADP(+)  (endoplasmic reticulum)
   Genes: A0A1G4MFY6_LACFM

3. dihydroceramidase, EC 3.5.1.-
   ceramide-2 (C24) => lignoceric acid + phytosphingosine  (endoplasmic reticulum)
   Genes: A0A1G4MID2_LACFM

4. dihydroceramidase, EC 3.5.1.-
   lignoceric acid + sphinganine => ceramide-1 (C24)  (endoplasmic reticulum)
   Genes: A0A1G4MID2_LACFM

5. dihydroceramidase (reversible), EC 3.5.1.-
   ceramide-1 (C24) => lignoceric acid + sphinganine  (endoplasmic reticulum)
   Genes: A0A1G4MID2_LACFM

6. phytoceramidase, EC 3.5.1.-
   lignoceric acid + phytosphingosine => ceramide-2 (C24)  (endoplasmic reticulum)
   Genes: A0A1G4MID2_LACFM

7. dihydroceramidase, EC 3.5.1.-
   cerotic acid + sphinganine => ceramide-1 (C26)  (endoplasmic reticulum)
   Genes: A0A1G4MID2_LACFM

8. ceramide-1 hydroxylase (26C), EC 1.-.-.-
   ceramide-1 (C26) + H+ + NADPH + oxygen => ceramide-2 (C26) + H2O + NADP(+)  (endoplasmic reticulum)
   Genes: A0A1G4MFY6_LACFM

9. dihydroceramidase, EC 3.5.1.-
   ceramide-2 (C26) => cerotic acid + phytosphingosine  (endoplasmic reticulum)
   Genes: A0A1G4MID2_LACFM

10. sphingolipid long chain base kinase (phytosphingosine), EC 2.7.1.91
   ATP + phytosphingosine => ADP + H+ + phytosphingosine 1-phosphate  (endoplasmic reticulum)
   Genes: A0A1G4MCI5_LACFM

11. Phytosphingosine phosphate lyase, EC 4.1.2.27
   phytosphingosine 1-phosphate => 2-hydroxyhexadecanal + O-phosphoethanolamine  (endoplasmic reticulum)
   Genes: A0A1G4MFQ4_LACFM

12. sphingoid base-phosphate phosphatase (phytosphingosine 1-phosphate), EC 3.1.3.-
   H2O + phytosphingosine 1-phosphate => phosphate + phytosphingosine  (endoplasmic reticulum)
   Genes: A0A1G4MH97_LACFM

13. dihydroceramidase (reversible), EC 3.5.1.-
   ceramide-1 (C26) => cerotic acid + sphinganine  (endoplasmic reticulum)
   Genes: A0A1G4MID2_LACFM

14. phytosphingosine synthesis, EC 1.-.-.-
   H+ + NADPH + oxygen + sphinganine => H2O + NADP(+) + phytosphingosine  (endoplasmic reticulum)
   Genes: A0A1G4MFY6_LACFM

15. sphingolipid long chain base kinase (sphinganine), EC 2.7.1.91
   ATP + sphinganine => ADP + H+ + sphinganine 1-phosphate  (endoplasmic reticulum)
   Genes: A0A1G4MCI5_LACFM

16. sphinganine phosphate lyase, EC 4.1.2.27
   sphinganine 1-phosphate => hexadecanal + O-phosphoethanolamine  (endoplasmic reticulum)
   Genes: A0A1G4MFQ4_LACFM

17. sphingoid base-phosphate phosphatase (sphinganine 1-phosphatase), EC 3.1.3.-
   H2O + sphinganine 1-phosphate => phosphate + sphinganine  (endoplasmic reticulum)
   Genes: A0A1G4MH97_LACFM

18. IPS phospholipase C, EC 3.1.4.-
   H2O + mannosylinositol phosphorylceramide A (C26) => ceramide-1 (C26) + mannose-1D-myo-inositol 1-phosphate  (endoplasmic reticulum)
   Genes: A0A1G4MGL7_LACFM

19. IPS phospholipase C, EC 3.1.4.-
   H2O + mannosylinositol phosphorylceramide B' (C24) => ceramide-2' (C24) + mannose-1D-myo-inositol 1-phosphate  (endoplasmic reticulum)
   Genes: A0A1G4MGL7_LACFM

20. IPS phospholipase C, EC 3.1.4.-
   H2O + mannosylinositol phosphorylceramide B' (C26) => ceramide-2' (C26) + mannose-1D-myo-inositol 1-phosphate  (endoplasmic reticulum)
   Genes: A0A1G4MGL7_LACFM

21. IPS phospholipase C, EC 3.1.4.-
   H2O + mannosylinositol phosphorylceramide B (C24) => ceramide-2 (C24) + mannose-1D-myo-inositol 1-phosphate  (endoplasmic reticulum)
   Genes: A0A1G4MGL7_LACFM

22. IPS phospholipase C, EC 3.1.4.-
   H2O + mannosylinositol phosphorylceramide B (C26) => ceramide-2 (C26) + mannose-1D-myo-inositol 1-phosphate  (endoplasmic reticulum)
   Genes: A0A1G4MGL7_LACFM

23. IPS phospholipase C, EC 3.1.4.-
   H2O + mannosylinositol phosphorylceramide C (C24) => ceramide-3 (C24) + mannose-1D-myo-inositol 1-phosphate  (endoplasmic reticulum)
   Genes: A0A1G4MGL7_LACFM

24. IPS phospholipase C, EC 3.1.4.-
   H2O + mannosylinositol phosphorylceramide C (C26) => ceramide-3 (C26) + mannose-1D-myo-inositol 1-phosphate  (endoplasmic reticulum)
   Genes: A0A1G4MGL7_LACFM

25. IPS phospholipase C, EC 3.1.4.-
   H2O + mannosylinositol phosphorylceramide D (C24) => ceramide-4 (C24) + mannose-1D-myo-inositol 1-phosphate  (endoplasmic reticulum)
   Genes: A0A1G4MGL7_LACFM

26. IPS phospholipase C, EC 3.1.4.-
   H2O + mannosylinositol phosphorylceramide D (C26) => ceramide-4 (C26) + mannose-1D-myo-inositol 1-phosphate  (endoplasmic reticulum)
   Genes: A0A1G4MGL7_LACFM

27. IPS phospholipase C, EC 3.1.4.-
   H2O + inositol phosphomannosylinositol phosphoceramide A (C24) => ceramide-1 (C24) + mannose-(1D-myo-inositol 1-phosphate)2  (endoplasmic reticulum)
   Genes: A0A1G4MGL7_LACFM

28. IPS phospholipase C, EC 3.1.4.-
   H2O + inositol phosphomannosylinositol phosphoceramide A (C26) => ceramide-1 (C26) + mannose-(1D-myo-inositol 1-phosphate)2  (endoplasmic reticulum)
   Genes: A0A1G4MGL7_LACFM

29. IPS phospholipase C, EC 3.1.4.-
   H2O + inositol phosphomannosylinositol phosphoceramide B' (C24) => ceramide-2' (C24) + mannose-(1D-myo-inositol 1-phosphate)2  (endoplasmic reticulum)
   Genes: A0A1G4MGL7_LACFM

30. IPS phospholipase C, EC 3.1.4.-
   H2O + inositol phosphomannosylinositol phosphoceramide B' (C26) => ceramide-2' (C26) + mannose-(1D-myo-inositol 1-phosphate)2  (endoplasmic reticulum)
   Genes: A0A1G4MGL7_LACFM

31. IPS phospholipase C, EC 3.1.4.-
   H2O + inositol phosphomannosylinositol phosphoceramide B (C24) => ceramide-2 (C24) + mannose-(1D-myo-inositol 1-phosphate)2  (endoplasmic reticulum)
   Genes: A0A1G4MGL7_LACFM

32. IPS phospholipase C, EC 3.1.4.-
   H2O + inositol phosphomannosylinositol phosphoceramide B (C26) => ceramide-2 (C26) + mannose-(1D-myo-inositol 1-phosphate)2  (endoplasmic reticulum)
   Genes: A0A1G4MGL7_LACFM

33. IPS phospholipase C, EC 3.1.4.-
   H2O + inositol phosphomannosylinositol phosphoceramide C (C24) => ceramide-3 (C24) + mannose-(1D-myo-inositol 1-phosphate)2  (endoplasmic reticulum)
   Genes: A0A1G4MGL7_LACFM

34. IPS phospholipase C, EC 3.1.4.-
   H2O + inositol phosphomannosylinositol phosphoceramide C (C26) => ceramide-3 (C26) + mannose-(1D-myo-inositol 1-phosphate)2  (endoplasmic reticulum)
   Genes: A0A1G4MGL7_LACFM

35. IPS phospholipase C, EC 3.1.4.-
   H2O + inositol phosphomannosylinositol phosphoceramide D (C24) => ceramide-4 (C24) + mannose-(1D-myo-inositol 1-phosphate)2  (endoplasmic reticulum)
   Genes: A0A1G4MGL7_LACFM

36. IPS phospholipase C, EC 3.1.4.-
   H2O + inositol phosphomannosylinositol phosphoceramide D (C26) => ceramide-4 (C26) + mannose-(1D-myo-inositol 1-phosphate)2  (endoplasmic reticulum)
   Genes: A0A1G4MGL7_LACFM

37. IPS phospholipase C, EC 3.1.4.-
   H2O + inositol-P-ceramide A (C24) => 1D-myo-inositol 3-phosphate + ceramide-1 (C24)  (mitochondrion)
   Genes: A0A1G4MGL7_LACFM

38. IPS phospholipase C, EC 3.1.4.-
   H2O + inositol-P-ceramide A (C26) => 1D-myo-inositol 3-phosphate + ceramide-1 (C26)  (mitochondrion)
   Genes: A0A1G4MGL7_LACFM

39. IPS phospholipase C, EC 3.1.4.-
   H2O + inositol-P-ceramide B' (C24) => 1D-myo-inositol 3-phosphate + ceramide-2' (C24)  (mitochondrion)
   Genes: A0A1G4MGL7_LACFM

40. IPS phospholipase C, EC 3.1.4.-
   H2O + inositol-P-ceramide B' (C26) => 1D-myo-inositol 3-phosphate + ceramide-2' (C26)  (mitochondrion)
   Genes: A0A1G4MGL7_LACFM

41. IPS phospholipase C, EC 3.1.4.-
   H2O + inositol-P-ceramide B (C24) => 1D-myo-inositol 3-phosphate + ceramide-2 (C24)  (mitochondrion)
   Genes: A0A1G4MGL7_LACFM

42. IPS phospholipase C, EC 3.1.4.-
   H2O + inositol-P-ceramide B (C26) => 1D-myo-inositol 3-phosphate + ceramide-2 (C26)  (mitochondrion)
   Genes: A0A1G4MGL7_LACFM

43. IPS phospholipase C, EC 3.1.4.-
   H2O + inositol-P-ceramide C (C24) => 1D-myo-inositol 3-phosphate + ceramide-3 (C24)  (mitochondrion)
   Genes: A0A1G4MGL7_LACFM

44. IPS phospholipase C, EC 3.1.4.-
   H2O + inositol-P-ceramide C (C26) => 1D-myo-inositol 3-phosphate + ceramide-3 (C26)  (mitochondrion)
   Genes: A0A1G4MGL7_LACFM

45. IPS phospholipase C, EC 3.1.4.-
   H2O + inositol-P-ceramide D (C24) => 1D-myo-inositol 3-phosphate + ceramide-4 (C24)  (mitochondrion)
   Genes: A0A1G4MGL7_LACFM

46. IPS phospholipase C, EC 3.1.4.-
   H2O + inositol-P-ceramide D (C26) => 1D-myo-inositol 3-phosphate + ceramide-4 (C26)  (mitochondrion)
   Genes: A0A1G4MGL7_LACFM

47. IPS phospholipase C, EC 3.1.4.-
   H2O + mannosylinositol phosphorylceramide A (C24) => ceramide-1 (C24) + mannose-1D-myo-inositol 1-phosphate  (mitochondrion)
   Genes: A0A1G4MGL7_LACFM

48. IPS phospholipase C, EC 3.1.4.-
   H2O + mannosylinositol phosphorylceramide A (C26) => ceramide-1 (C26) + mannose-1D-myo-inositol 1-phosphate  (mitochondrion)
   Genes: A0A1G4MGL7_LACFM

49. IPS phospholipase C, EC 3.1.4.-
   H2O + mannosylinositol phosphorylceramide B' (C24) => ceramide-2' (C24) + mannose-1D-myo-inositol 1-phosphate  (mitochondrion)
   Genes: A0A1G4MGL7_LACFM

50. IPS phospholipase C, EC 3.1.4.-
   H2O + mannosylinositol phosphorylceramide B' (C26) => ceramide-2' (C26) + mannose-1D-myo-inositol 1-phosphate  (mitochondrion)
   Genes: A0A1G4MGL7_LACFM

51. IPS phospholipase C, EC 3.1.4.-
   H2O + mannosylinositol phosphorylceramide B (C24) => ceramide-2 (C24) + mannose-1D-myo-inositol 1-phosphate  (mitochondrion)
   Genes: A0A1G4MGL7_LACFM

52. IPS phospholipase C, EC 3.1.4.-
   H2O + mannosylinositol phosphorylceramide B (C26) => ceramide-2 (C26) + mannose-1D-myo-inositol 1-phosphate  (mitochondrion)
   Genes: A0A1G4MGL7_LACFM

53. IPS phospholipase C, EC 3.1.4.-
   H2O + mannosylinositol phosphorylceramide C (C24) => ceramide-3 (C24) + mannose-1D-myo-inositol 1-phosphate  (mitochondrion)
   Genes: A0A1G4MGL7_LACFM

54. IPS phospholipase C, EC 3.1.4.-
   H2O + mannosylinositol phosphorylceramide C (C26) => ceramide-3 (C26) + mannose-1D-myo-inositol 1-phosphate  (mitochondrion)
   Genes: A0A1G4MGL7_LACFM

55. IPS phospholipase C, EC 3.1.4.-
   H2O + mannosylinositol phosphorylceramide D (C24) => ceramide-4 (C24) + mannose-1D-myo-inositol 1-phosphate  (mitochondrion)
   Genes: A0A1G4MGL7_LACFM

56. IPS phospholipase C, EC 3.1.4.-
   H2O + mannosylinositol phosphorylceramide D (C26) => ceramide-4 (C26) + mannose-1D-myo-inositol 1-phosphate  (mitochondrion)
   Genes: A0A1G4MGL7_LACFM

57. IPS phospholipase C, EC 3.1.4.-
   H2O + inositol phosphomannosylinositol phosphoceramide A (C24) => ceramide-1 (C24) + mannose-(1D-myo-inositol 1-phosphate)2  (mitochondrion)
   Genes: A0A1G4MGL7_LACFM

58. IPS phospholipase C, EC 3.1.4.-
   H2O + inositol phosphomannosylinositol phosphoceramide A (C26) => ceramide-1 (C26) + mannose-(1D-myo-inositol 1-phosphate)2  (mitochondrion)
   Genes: A0A1G4MGL7_LACFM

59. IPS phospholipase C, EC 3.1.4.-
   H2O + inositol phosphomannosylinositol phosphoceramide B' (C24) => ceramide-2' (C24) + mannose-(1D-myo-inositol 1-phosphate)2  (mitochondrion)
   Genes: A0A1G4MGL7_LACFM

60. IPS phospholipase C, EC 3.1.4.-
   H2O + inositol phosphomannosylinositol phosphoceramide B' (C26) => ceramide-2' (C26) + mannose-(1D-myo-inositol 1-phosphate)2  (mitochondrion)
   Genes: A0A1G4MGL7_LACFM

61. IPS phospholipase C, EC 3.1.4.-
   H2O + inositol phosphomannosylinositol phosphoceramide B (C24) => ceramide-2 (C24) + mannose-(1D-myo-inositol 1-phosphate)2  (mitochondrion)
   Genes: A0A1G4MGL7_LACFM

62. IPS phospholipase C, EC 3.1.4.-
   H2O + inositol phosphomannosylinositol phosphoceramide B (C26) => ceramide-2 (C26) + mannose-(1D-myo-inositol 1-phosphate)2  (mitochondrion)
   Genes: A0A1G4MGL7_LACFM

63. IPS phospholipase C, EC 3.1.4.-
   H2O + inositol phosphomannosylinositol phosphoceramide C (C24) => ceramide-3 (C24) + mannose-(1D-myo-inositol 1-phosphate)2  (mitochondrion)
   Genes: A0A1G4MGL7_LACFM

64. IPS phospholipase C, EC 3.1.4.-
   H2O + inositol phosphomannosylinositol phosphoceramide C (C26) => ceramide-3 (C26) + mannose-(1D-myo-inositol 1-phosphate)2  (mitochondrion)
   Genes: A0A1G4MGL7_LACFM

65. IPS phospholipase C, EC 3.1.4.-
   H2O + inositol phosphomannosylinositol phosphoceramide D (C24) => ceramide-4 (C24) + mannose-(1D-myo-inositol 1-phosphate)2  (mitochondrion)
   Genes: A0A1G4MGL7_LACFM

66. IPS phospholipase C, EC 3.1.4.-
   H2O + inositol phosphomannosylinositol phosphoceramide D (C26) => ceramide-4 (C26) + mannose-(1D-myo-inositol 1-phosphate)2  (mitochondrion)
   Genes: A0A1G4MGL7_LACFM

67. IPS phospholipase C, EC 3.1.4.-
   H2O + inositol-P-ceramide A (C24) => 1D-myo-inositol 1-phosphate + ceramide-1 (C24)  (endoplasmic reticulum)
   Genes: A0A1G4MGL7_LACFM

68. IPS phospholipase C, EC 3.1.4.-
   H2O + inositol-P-ceramide A (C26) => 1D-myo-inositol 1-phosphate + ceramide-1 (C26)  (endoplasmic reticulum)
   Genes: A0A1G4MGL7_LACFM

69. IPS phospholipase C, EC 3.1.4.-
   H2O + inositol-P-ceramide B' (C24) => 1D-myo-inositol 1-phosphate + ceramide-2' (C24)  (endoplasmic reticulum)
   Genes: A0A1G4MGL7_LACFM

70. IPS phospholipase C, EC 3.1.4.-
   H2O + inositol-P-ceramide B' (C26) => 1D-myo-inositol 1-phosphate + ceramide-2' (C26)  (endoplasmic reticulum)
   Genes: A0A1G4MGL7_LACFM

71. IPS phospholipase C, EC 3.1.4.-
   H2O + inositol-P-ceramide B (C24) => 1D-myo-inositol 1-phosphate + ceramide-2 (C24)  (endoplasmic reticulum)
   Genes: A0A1G4MGL7_LACFM

72. IPS phospholipase C, EC 3.1.4.-
   H2O + inositol-P-ceramide B (C26) => 1D-myo-inositol 1-phosphate + ceramide-2 (C26)  (endoplasmic reticulum)
   Genes: A0A1G4MGL7_LACFM

73. IPS phospholipase C, EC 3.1.4.-
   H2O + inositol-P-ceramide C (C24) => 1D-myo-inositol 1-phosphate + ceramide-3 (C24)  (endoplasmic reticulum)
   Genes: A0A1G4MGL7_LACFM

74. IPS phospholipase C, EC 3.1.4.-
   H2O + inositol-P-ceramide C (C26) => 1D-myo-inositol 1-phosphate + ceramide-3 (C26)  (endoplasmic reticulum)
   Genes: A0A1G4MGL7_LACFM

75. IPS phospholipase C, EC 3.1.4.-
   H2O + inositol-P-ceramide D (C24) => 1D-myo-inositol 1-phosphate + ceramide-4 (C24)  (endoplasmic reticulum)
   Genes: A0A1G4MGL7_LACFM

76. IPS phospholipase C, EC 3.1.4.-
   H2O + inositol-P-ceramide D (C26) => 1D-myo-inositol 1-phosphate + ceramide-4 (C26)  (endoplasmic reticulum)
   Genes: A0A1G4MGL7_LACFM

77. serine palmitotransferase, EC 2.3.1.50
   L-serine + palmitoyl-CoA => 3-ketosphinganine + CO2 + CoA  (endoplasmic reticulum)
   Genes: (A0A1G4MCM8_LACFM and A0A1G4MKB9_LACFM and A0A1G4ME38_LACFM) or (A0A1G4MKB9_LACFM and A0A1G4ME38_LACFM)

78. 3-dehydrosphinganine reductase, EC 1.1.1.102
   3-ketosphinganine + 2 H+ + NADPH => NADP(+) + sphinganine  (endoplasmic reticulum)
   Genes: A0A1G4MFE1_LACFM

Subsystem: Sphingolipid metabolism